A KEGG organism pathway
Organism: Geobacillus thermocatenulatus (Prokaryotes > Bacteria > Bacilli > Geobacillus)
Genes are placed on KEGG's reference pathway by orthology. The organism may not use every step.

Reactions
  1-Hydroxymethylnaphthalene => 1-Naphthaldehyde. 1-Hydroxymethylnaphthalene + NAD+ <=> 1-Naphthaldehyde + NADH + H+ (R06917, EC 1.1.1.1). Catalysed by S-(hydroxymethyl)glutathione dehydrogenase / alcohol dehydrogenase: GT3921_05565; alcohol dehydrogenase, propanol-preferring: GT3921_15795.
  (2-Naphthyl)methanol => 2-Naphthaldehyde. (2-Naphthyl)methanol + NAD+ <=> 2-Naphthaldehyde + NADH + H+ (R06927, EC 1.1.1.1). Catalysed by S-(hydroxymethyl)glutathione dehydrogenase / alcohol dehydrogenase: GT3921_05565; alcohol dehydrogenase, propanol-preferring: GT3921_15795.

This pathway is Naphthalene degradation - Geobacillus thermocatenulatus.
KEGG pathway gtm00626
Class: Metabolism > Xenobiotics biodegradation and metabolism
